One subsystem of AGORA2 Sporobacter termitidis DSM 10068, a genome-scale metabolic model of Sporobacter termitidis DSM 10068, version 2.01: 99 reactions and 108 genes.

- ATP + H2O => ADP + H+ + phosphate in the cytosol. Demand for ATP, Cytosolic, no gene assigned. MetaNetX MNXR892.
- => DNA replication in the cytosol. DNA replication, encoded by BUB60_RS16380 and (BUB60_RS02590 or BUB60_RS03050) and BUB60_RS16100 and unknown gene and BUB60_RS10590 and BUB60_RS02850 and BUB60_RS04605 and unknown gene and BUB60_RS00595 and (BUB60_RS06070 or BUB60_RS04255 or BUB60_RS12745) and unknown gene and BUB60_RS05130 and (BUB60_RS02465 or BUB60_RS06970) and BUB60_RS00135 and BUB60_RS02820 and unknown gene and BUB60_RS00600 and unknown gene and (BUB60_RS04400 or BUB60_RS06990) and BUB60_RS05100 and BUB60_RS05125 and (BUB60_RS05105 or BUB60_RS10580) and BUB60_RS00475.
- => Protein biosynthesis in the cytosol. Protein biosynthesis, encoded by BUB60_RS03655 and BUB60_RS14110 and BUB60_RS03620 and BUB60_RS03585 and BUB60_RS02785 and unknown gene and BUB60_RS03670 and BUB60_RS11265 and BUB60_RS10450 and BUB60_RS02935 and BUB60_RS07775 and BUB60_RS05905 and BUB60_RS06930 and BUB60_RS00465 and BUB60_RS02930 and BUB60_RS14050 and BUB60_RS03595 and BUB60_RS03610 and BUB60_RS10725 and BUB60_RS03675 and (BUB60_RS03930 or BUB60_RS03035) and BUB60_RS05950 and BUB60_RS07585 and BUB60_RS04330 and BUB60_RS03580 and BUB60_RS03070 and BUB60_RS03615 and BUB60_RS13170 and BUB60_RS03645 and BUB60_RS10970 and BUB60_RS00980 and BUB60_RS05160 and BUB60_RS03540 and BUB60_RS03590 and BUB60_RS02585 and BUB60_RS05135 and BUB60_RS14675 and BUB60_RS04545 and BUB60_RS03660 and BUB60_RS03630 and BUB60_RS08190 and BUB60_RS03625 and (BUB60_RS04540 or BUB60_RS07765) and BUB60_RS03575 and BUB60_RS03520 and BUB60_RS03640 and BUB60_RS03075 and unknown genes and BUB60_RS07220 and BUB60_RS00950 and BUB60_RS03650 and BUB60_RS00675 and BUB60_RS16370 and BUB60_RS07780 and BUB60_RS05885 and BUB60_RS07540 and unknown gene and BUB60_RS11465 and BUB60_RS03635 and BUB60_RS10730 and BUB60_RS06085 and BUB60_RS03665 and BUB60_RS10935 and BUB60_RS14680 and BUB60_RS16570 and BUB60_RS11275 and BUB60_RS14105 and BUB60_RS06080 and BUB60_RS02780 and BUB60_RS03535 and BUB60_RS02870 and BUB60_RS03530 and BUB60_RS03545 and BUB60_RS03600 and BUB60_RS02595 and BUB60_RS03605.
- => RNA transcription in the cytosol. RNA transcription, encoded by BUB60_RS00140 and BUB60_RS10485 and BUB60_RS00995 and BUB60_RS02940 and unknown genes and BUB60_RS18565 and unknown gene and BUB60_RS03525 and BUB60_RS03085 and BUB60_RS02830 and unknown gene and BUB60_RS02945.
Boundary reactions, cytosol, leaves the system: 5-deoxyribose.
Boundary reactions, extracellular space, both ways: 1,2-Diacyl-sn-glycerol (dioctadecanoyl, n-C18:0); meso-2,6-Diaminoheptanedioate; 4-hydroxybenzoate; L-cysteate(1-); Acetate; Acetaldehyde; Adenosylcobalamin; D-alanine; L-alanyl-L-aspartate; L-alanyl-L-glutamine; L-alanyl-L-glutamate; L-alanylglycine; L-alanyl-L-histidine; L-alanyl-L-leucine; L-alanyl-L-threonine; L-arabinose; L-arginine; Biotin; butanesulfonate; calcium(2+); Cob(I)alamin; Cob(II)alamin; Cadmium; L-cysteinylglycine; Chloride; Carbon dioxide; Co2+; chromate; Cu2+; Cytidine; 2-deoxy-D-ribose; ethanesulfonate; Ethanol; Fe2+; Fe3+; Ferrichrome; Folate; Formate; L-glutamine; L-glutamate; Glycine; Glycyl-L-asparagine; Glycyl-L-aspartate; Gly-Cys; Glycyl-L-glutamine; Glycyl-L-glutamate; Glycylleucine; Glycyl-L-methionine; Glycylphenylalanine; Glycylproline; Glycyl-L-tyrosine; proton; Water; hexanesulfonate; Hg2+; Hypoxanthine; L-isoleucine; Isethionic acid; potassium; lanosterol; L-leucine; L-methionyl-L-alanine; magnesium; Mn2+; Molybdate; 3-(n-Morpholino)Propanesulfonic Acid; Menaquinone 7; methanesulfonate; Sodium; Ammonium; O2; Ornithine; Lead; Protoheme; hydrogenphosphate; Diphosphate; L-proline; Putrescine; D-ribose; Riboflavin; D-serine; L-serine; sulfate; Spermidine; Succinate; sulfoacetate; Taurine; Thiamin; L-tyrosine; uracil; L-valine; Zinc.
Boundary reactions, cytosol, both ways: Produced biomass; Peptidoglycan polymer (n-1 subunits).

Subsystem: Exchange/demand reaction